# Sulfur relay system - Callorhinchus milii (elephant shark)
KEGG pathway cmk04122
Organism: Callorhinchus milii (elephant shark) (Eukaryotes > Animals > other Vertebrates > Cartilaginous fishes)
Projected from a reference pathway through KEGG orthologs, so not all of it need apply to this organism.
Class: Genetic Information Processing > Folding, sorting and degradation

Ubiquitin and ubiquitin-like proteins (Ubls) are signalling messengers that control many cellular functions, such as cell proliferation, apoptosis, and DNA repair. It is suggested that Ub-protein modification evolved from prokaryotic sulfurtransfer systems. Molybdenum cofactor (Moco) and thiamin are sulfur-containing cofactors whose biosynthesis includes a key sulfur transfer step that uses unique sulfur carrier proteins, MoaD and ThiS. Ubiquitin, MoaD, and ThiS are all structurally related proteins whose C-termini are activated through adenylation by homologous E1-like enzymes. s2T biosynthesis may share similar chemistry with Moco and thiamin synthesis. In Saccharomyces cerevisiae, Urm1 and Uba4 function as part of a ubl protein conjugation system, though they have sequence homology to bacterial sulfur-transfer enzymes and the ability to function in sulfur transfer.

[Interactions and regulation (reference wiring, genes placed by orthology)]
* nfs1 activates mpst.
* mpst activates mocs3.
* ctu1 activates ctu2.
* nfs1 activates mocs3.
* urm1 activates mocs3.
* 103177838 [MOCS2B] binds mocs3 and mocs2.

[Genes]
* mpst (103189773): 3-mercaptopyruvate sulfurtransferase [K01011; EC 2.8.1.1, 2.8.1.2]
* 103177838: molybdopterin synthase catalytic subunit [K03635; EC 2.8.1.12]
* nfs1 (103188635): cysteine desulfurase, mitochondrial [K04487; EC 2.8.1.7]
* mocs3 (103181783): adenylyltransferase and sulfurtransferase MOCS3 [K11996; EC 2.7.7.80, 2.8.1.11]
* urm1 (103183069): ubiquitin-related modifier 1 isoform X1 [K12161]
* ctu1 (103188471): cytoplasmic tRNA 2-thiolation protein 1 [K14168; EC 2.7.7.-]
* ctu2 (103175993): LOW QUALITY PROTEIN: cytoplasmic tRNA 2-thiolation protein 2 [K14169]
* mocs2 (103177839): molybdopterin synthase sulfur carrier subunit [K21232]
